Vesicle trafficking > post-Golgi trafficking > clathrin coated vesicle (CCV) machinery > AP-3 cargo adaptor complex
Pisum sativum, MapMan bin assignment (PLAZA 5.0)

Identifier: 22.3.1.4
Parent bin: Vesicle trafficking > post-Golgi trafficking > clathrin coated vesicle (CCV) machinery
Child terms with annotated genes: Vesicle trafficking > post-Golgi trafficking > clathrin coated vesicle (CCV) machinery > AP-3 cargo adaptor complex > large subunit delta (AP3D) (1); Vesicle trafficking > post-Golgi trafficking > clathrin coated vesicle (CCV) machinery > AP-3 cargo adaptor complex > large subunit beta (AP3B) (1); Vesicle trafficking > post-Golgi trafficking > clathrin coated vesicle (CCV) machinery > AP-3 cargo adaptor complex > medium subunit mu (AP3M) (1); Vesicle trafficking > post-Golgi trafficking > clathrin coated vesicle (CCV) machinery > AP-3 cargo adaptor complex > small subunit sigma (AP3S) (1)

Vesicle trafficking > post-Golgi trafficking > clathrin coated vesicle (CCV) machinery > AP-3 cargo adaptor complex > large subunit delta (AP3D) (1):
- Psat7g010840

Vesicle trafficking > post-Golgi trafficking > clathrin coated vesicle (CCV) machinery > AP-3 cargo adaptor complex > large subunit beta (AP3B) (1):
- Psat2g041280

Vesicle trafficking > post-Golgi trafficking > clathrin coated vesicle (CCV) machinery > AP-3 cargo adaptor complex > medium subunit mu (AP3M) (1):
Psat3g014280

Vesicle trafficking > post-Golgi trafficking > clathrin coated vesicle (CCV) machinery > AP-3 cargo adaptor complex > small subunit sigma (AP3S) (1):
Psat0s3288g0080
